Organism: Marchantia polymorpha
Source: MapMan bin assignment (MapMan store resource 538)

Genes assigned to this bin (1):
- mapoly0014s0112

MapMan bin: Lipid metabolism > fatty acid metabolism > endoplasmic reticulum-localized fatty acid elongase (FAE) system > fatty acid elongation complex > 3-ketoacyl-CoA reductase (KCR)
Identifier: 5.1.6.1.2
Parent bin: Lipid metabolism > fatty acid metabolism > endoplasmic reticulum-localized fatty acid elongase (FAE) system > fatty acid elongation complex
